Organism: Mycolicibacterium peregrinum. Proteins placed by automatic annotation (unreviewed entries).

Sub-pathway: L-histidine from 5-phospho-alpha-D-ribose 1-diphosphate
Step 1 of 9: ATP phosphoribosyltransferase (EC 2.4.2.17). Genes: hisG (EJD98_18895, A0A1A1YQ63)
  1-(5-phospho-beta-D-ribosyl)-ATP + diphosphate = 5-phospho-alpha-D-ribose 1-diphosphate + ATP [RHEA:18473]
Step 2 of 9: phosphoribosyl-ATP diphosphatase (EC 3.6.1.31). Genes: hisE (EJD98_18890, A0A1A0VEY6)
  1-(5-phospho-beta-D-ribosyl)-ATP + H2O = 1-(5-phospho-beta-D-ribosyl)-5'-AMP + diphosphate + H(+) [RHEA:22828]
Step 3 of 9: phosphoribosyl-AMP cyclohydrolase (EC 3.5.4.19); phosphoribosyl-ATP diphosphatase (EC 3.6.1.31). Genes: hisI (EJD98_11545, A0A4Z0HP10)
  1-(5-phospho-beta-D-ribosyl)-5'-AMP + H2O = 1-(5-phospho-beta-D-ribosyl)-5-[(5-phospho-beta-D-ribosylamino)methylideneamino]imidazole-4-carboxamide [RHEA:20049]
  1-(5-phospho-beta-D-ribosyl)-ATP + H2O = 1-(5-phospho-beta-D-ribosyl)-5'-AMP + diphosphate + H(+) [RHEA:22828]
Step 4 of 9: 1-(5-phosphoribosyl)-5-[(5-phosphoribosylamino)methylideneamino]imidazole-4-carboxamide isomerase (EC 5.3.1.16); phosphoribosylanthranilate isomerase (EC 5.3.1.24). Genes: priA (EJD98_11560, A0A4Z0HQR9)
  1-(5-phospho-beta-D-ribosyl)-5-[(5-phospho-beta-D-ribosylamino)methylideneamino]imidazole-4-carboxamide = 5-[(5-phospho-1-deoxy-D-ribulos-1-ylimino)methylamino]-1-(5-phospho-beta-D-ribosyl)imidazole-4-carboxamide [RHEA:15469]
  N-(5-phospho-beta-D-ribosyl)anthranilate = 1-(2-carboxyphenylamino)-1-deoxy-D-ribulose 5-phosphate [RHEA:21540]
Step 5 of 9: imidazole glycerol-phosphate synthase (EC 4.3.2.10). Genes: hisF (EJD98_11550, A0A1X2BDN7)
  5-[(5-phospho-1-deoxy-D-ribulos-1-ylimino)methylamino]-1-(5-phospho-beta-D-ribosyl)imidazole-4-carboxamide + L-glutamine = D-erythro-1-(imidazol-4-yl)glycerol 3-phosphate + 5-amino-1-(5-phospho-beta-D-ribosyl)imidazole-4-carboxamide + L-glutamate + H(+) [RHEA:24793]
Step 5 of 9: imidazole glycerol-phosphate synthase (EC 4.3.2.10); glutaminase (EC 3.5.1.2). Genes: hisH (EJD98_11565, A0A1X2BDM9)
  5-[(5-phospho-1-deoxy-D-ribulos-1-ylimino)methylamino]-1-(5-phospho-beta-D-ribosyl)imidazole-4-carboxamide + L-glutamine = D-erythro-1-(imidazol-4-yl)glycerol 3-phosphate + 5-amino-1-(5-phospho-beta-D-ribosyl)imidazole-4-carboxamide + L-glutamate + H(+) [RHEA:24793]
  L-glutamine + H2O = L-glutamate + NH4(+) [RHEA:15889]
Step 6 of 9: imidazoleglycerol-phosphate dehydratase (EC 4.2.1.19). Genes: hisB (EJD98_11570, A0A1A0VEH1)
  D-erythro-1-(imidazol-4-yl)glycerol 3-phosphate = 3-(imidazol-4-yl)-2-oxopropyl phosphate + H2O [RHEA:11040]
Step 7 of 9: histidinol-phosphate transaminase (EC 2.6.1.9). Genes: hisC (EJD98_11575, A0A4Z0HR61)
  L-histidinol phosphate + 2-oxoglutarate = 3-(imidazol-4-yl)-2-oxopropyl phosphate + L-glutamate [RHEA:23744]
Step 8 of 9: histidinol-phosphatase (EC 3.1.3.15). Genes: hisN (EJD98_22365, A0A4Z0HR36)
  L-histidinol phosphate + H2O = L-histidinol + phosphate [RHEA:14465]
Step 9 of 9: histidinol dehydrogenase (EC 1.1.1.23). Genes: hisD (EJD98_11580, A0A4Z0HUN5)
  L-histidinol + 2 NAD(+) + H2O = L-histidine + 2 NADH + 3 H(+) [RHEA:20641]

Pathway: L-histidine biosynthesis (amino-acid biosynthesis) in Mycolicibacterium peregrinum.
